MapMan bin: Cell cycle organisation > DNA replication > telomere replication > telomere integrity maintenance complex > component TEN1
Species: Schrenkiella parvula
Database: MapMan bin assignment (PLAZA 5.0)
Identifier: 13.2.5.2.2
Parent bin: Cell cycle organisation > DNA replication > telomere replication > telomere integrity maintenance complex

Genes assigned to this bin (1):
- Sp2g06650
